Organism: Photobacterium swingsii. Proteins placed by automatic annotation (unreviewed entries).

Sub-pathway: L-cysteine from L-serine
Step 1 of 2: serine O-acetyltransferase (EC 2.3.1.30). Genes: C9I94_13950 (A0A0J8VBC2)
  L-serine + acetyl-CoA = O-acetyl-L-serine + CoA [RHEA:24560]
Step 2 of 2: cysteine synthase (EC 2.5.1.47). Genes: cysK (C9I94_11755, A0A0J8Y139)
  O-acetyl-L-serine + hydrogen sulfide = L-cysteine + acetate [RHEA:14829]

Pathway: L-cysteine biosynthesis (amino-acid biosynthesis) in Photobacterium swingsii.
